A KEGG organism pathway
Organism: Tinamus guttatus (white-throated tinamou) (Eukaryotes > Animals > Birds > Palaeognathae)
Genes are placed on KEGG's reference pathway by orthology. The organism may not use every step.
Only part of this genome's gene assignments is listed here.

## Interactions and regulation (reference wiring, genes placed by orthology)
* Key: -> activation, -| inhibition, => induced expression, =| repressed expression, --- binding, -+- dissociation, ..> indirect effect, -/- lost interaction, ... state change.
* SLC8A1/SLC8A3 is linked to Sodium cation and Calcium cation (relation type not given)
* Calcium cation is linked to PLCD4/PLCD1/PLCD3 and MCU (relation type not given)
* PLCD4/PLCD1/PLCD3 is linked to ITPR1/ITPR3 via D-myo-Inositol 1,4,5-trisphosphate
* PLCD4/PLCD1/PLCD3 is linked to PRKCA/PRKCB via Diacylglycerol
* ITPR1/ITPR3 is linked to Calcium cation (relation type not given)
* PRKCA/PRKCB is linked to Calcium cation (relation type not given)
* CHRM3 group (CHRM3, CHRM5, ADRB1, ADRB2, DRD1, HTR4, HTR5A, ADORA2A, ADORA2B, DRD5, 104567782 [HRH2], 104574940 [HTR7], 104564736 [DRD5]) -> GNAS/GNAL
* GNAS/GNAL -> ADCY1 group (ADCY1, ADCY2, ADCY3, ADCY7, ADCY8, ADCY9)
* ADCY1 group is linked to PRKACB via 3',5'-Cyclic AMP
* PRKACB -| PLN (phosphorylation)
* PLN -| ATP2A2/ATP2A3/104570237 [ATP2A]
* ATP2A2/ATP2A3/104570237 [ATP2A] is linked to Calcium cation (relation type not given)
* ATP2B2/ATP2B1/ATP2B4 is linked to Calcium cation (relation type not given)
* STIM1/STIM2 -> ORAI1/ORAI2
* ORAI1/ORAI2 is linked to Calcium cation (relation type not given)
* SLN -| ATP2A2/ATP2A3/104570237 [ATP2A]
* The complex of VDAC1/VDAC2/VDAC3 + PPIF + SLC25A5 group (SLC25A5, SLC25A31, SLC25A6, SLC25A4) is linked to Calcium cation (relation type not given)
* TNNC1/TNNC2 is linked to Calcium cation (relation type not given)
* CACNA1D/CACNA1S is linked to Calcium cation (relation type not given)
* CACNA1D/CACNA1S -> RYR2/RYR3
* RYR2/RYR3 is linked to Calcium cation (relation type not given)
* CACNA1B/CACNA1E/104572093 [CACNA1A] is linked to Calcium cation (relation type not given)
* CACNA1G/CACNA1I is linked to Calcium cation (relation type not given)
* CHRFAM7A group (CHRFAM7A, GRIN1, GRIN2A, GRIN2B, GRIN2C, GRIN3A, P2RX2, P2RX4, P2RX5, P2RX6, P2RX7, 104578640 [CHRNA7]) is linked to Calcium cation (relation type not given)
* PHKG1 group (PHKG1, PHKA2, PHKA1, PHKB) --- CALM2/CALML4/CALM1
* CALM2/CALML4/CALM1 -> MYLK2 group (MYLK2, MYLK, MYLK3, MYLK4); PDE1A/PDE1C/PDE1B; ADCY1/ADCY3/ADCY8
* CALM2/CALML4/CALM1 is linked to Calcium cation (relation type not given)
* CALM2/CALML4/CALM1 --- NOS1/NOS2
* PPP3CA group (PPP3CA, PPP3CB, PPP3CC, PPP3R1) --- CALM2/CALML4/CALM1
* PPP3CA group -> NFATC1/NFATC2/NFATC3; TFEB (dephosphorylation)
* CAMK1D group (CAMK1D, CAMK1G, CAMK2G, CAMK2B, CAMK2D, CAMK2A, CAMK4) --- CALM2/CALML4/CALM1
* EGF group (EGF, TGFA, PDGFA, PDGFB, PDGFC, PDGFD, FGF1, FGF20, FGF3, FGF4, FGF7, FGF18, FGF6, FGF16, FGF8, FGF5, FGF9, FGF19, FGF23, VEGFA, VEGFD, VEGFC, NGF, HGF, MST1, GDNF, 104579227 [FGF]) -> EGFR group (EGFR, ERBB3, ERBB4, PDGFRB, FGFR1, FGFR2, FGFR3, FGFR4, FLT1, FLT4, KDR, NTRK2, NTRK3, MET, RET, 104566111 [FLT1])
* EGFR group -> PLCG1/PLCG2/104580375 [PLCG1]
* PLCG1/PLCG2/104580375 [PLCG1] is linked to ITPR1/ITPR3 via D-myo-Inositol 1,4,5-trisphosphate
* PLCG1/PLCG2/104580375 [PLCG1] is linked to PRKCA/PRKCB via Diacylglycerol
* F2R group (F2R, BDKRB1, BDKRB2, CHRM2, CHRM3, ADRA1A, ADRA1B, ADRA1D, HRH1, HTR2C, HTR2A, HTR2B, AGTR1, GRPR, CCKAR, CXCR4, EDNRB, NTSR1, TACR1, TACR2, TACR3, OXTR, LHCGR, PTGER3, PTGFR, TBXA2R, PTAFR, TRHR, CYSLTR1, CYSLTR2, GRM1, GRM5, 104574255 [EDNRB]) -> GNAQ group (GNAQ, GNA11, GNA14, 104577811 [GNAQ])
* GNAQ group -> PLCB4/PLCB1/PLCB2
* PLCB4/PLCB1/PLCB2 is linked to ITPR1/ITPR3 via D-myo-Inositol 1,4,5-trisphosphate
* PLCB4/PLCB1/PLCB2 is linked to PRKCA/PRKCB via Diacylglycerol
* 104580244 [TRAV] -> PLCG1/PLCG2/104580375 [PLCG1]
* PLCE1 is linked to ITPR1/ITPR3 via D-myo-Inositol 1,4,5-trisphosphate
* PLCE1 is linked to PRKCA/PRKCB via Diacylglycerol
* PLCE1 is linked to 3',5'-Cyclic AMP (relation type not given)
* PLCZ1 is linked to ITPR1/ITPR3 via D-myo-Inositol 1,4,5-trisphosphate
* PLCZ1 is linked to PRKCA/PRKCB via Diacylglycerol
* CASQ1/CASQ2 --- the complex of TRDN + ASPH/104575587 [ASPH] + RYR2/RYR3
* PTK2B is linked to Calcium cation (relation type not given)
* CD38 is linked to RYR2/RYR3 via Cyclic ADP-ribose
* CD38 is linked to ATP and NADH (relation type not given)
* CD38 is linked to TPCN1/TPCN2 via Nicotinic acid adenine dinucleotide phosphate
* TPCN1/TPCN2 is linked to Calcium cation (relation type not given)
* 1-Phosphatidyl-1D-myo-inositol 3,5-bisphosphate is linked to TPCN1/TPCN2 and MCOLN1/MCOLN2 (relation type not given)
* MCOLN1/MCOLN2 is linked to Calcium cation (relation type not given)
* ITPKA is linked to Calcium cation (relation type not given)

## Genes
* ASPH (104567035): LOW QUALITY PROTEIN: aspartyl/asparaginyl beta-hydroxylase [K00476; EC 1.14.11.16]
* 104575587: aspartyl/asparaginyl beta-hydroxylase-like [K00476; EC 1.14.11.16]
* PHKG1 (104567830): phosphorylase b kinase gamma catalytic chain, skeletal muscle/heart isoform [K00871; EC 2.7.11.19]
* MYLK2 (104568585): myosin light chain kinase 2, skeletal/cardiac muscle [K00907; EC 2.7.11.18]
* MYLK (104573964): myosin light chain kinase, smooth muscle [K00907; EC 2.7.11.18]
* MYLK3 (104575251): myosin light chain kinase 3 isoform X1 [K00907; EC 2.7.11.18]
* MYLK4 (104578838): myosin light chain kinase family member 4 [K00907; EC 2.7.11.18]
* ITPKA (104571752): inositol-trisphosphate 3-kinase A [K00911; EC 2.7.1.127]
* PLCG1 (104568547): 1-phosphatidylinositol 4,5-bisphosphate phosphodiesterase gamma-1 [K01116; EC 3.1.4.11]
* 104580375: 1-phosphatidylinositol 4,5-bisphosphate phosphodiesterase gamma-1-like [K01116; EC 3.1.4.11]
* CD38 (104580413): ADP-ribosyl cyclase/cyclic ADP-ribose hydrolase 1 [K01242; EC 3.2.2.6, 2.4.99.20]
* CALM2 (104565518): calmodulin [K02183]
* CALML4 (104566685): calmodulin-like protein 4 [K02183]
* CALM1 (104575136): LOW QUALITY PROTEIN: calmodulin [K02183]
* NGF (104565070): nerve growth factor, beta [K02582]
* PRKCA (104572607): protein kinase C alpha type [K02677; EC 2.7.11.13]
* F2R (104579826): coagulation factor II (thrombin) receptor [K03914]
* BDKRB1 (104568011): bradykinin receptor B1 [K03915]
* BDKRB2 (104568006): bradykinin receptor B2 [K03916]
* CHRM2 (104575430): muscarinic acetylcholine receptor M2 [K04130]
* CHRM3 (104576796): muscarinic acetylcholine receptor M3 [K04131]
* CHRM5 (104567918): muscarinic acetylcholine receptor M5 [K04133]
* ADRA1A (104569434): adrenergic receptor alpha-1A [K04135]
* ADRA1B (104577228): adrenergic receptor alpha-1B [K04136]
* ADRA1D (104572569): adrenergic receptor alpha-1D [K04137]
* ADRB1 (104576943): adrenergic receptor beta-1 [K04141]
* ADRB2 (104572064): adrenergic receptor beta-2 [K04142]
* DRD1 (104569427): dopamine receptor D1 [K04144]
* HRH1 (104570316): histamine receptor H1 [K04149]
* 104567782: octopamine receptor-like [K04150]
* HTR2C (104568607): 5-hydroxytryptamine receptor 2 [K04157]
* HTR2A (104571858): 5-hydroxytryptamine receptor 2 [K04157]
* HTR2B (104577567): 5-hydroxytryptamine receptor 2 [K04157]
* HTR4 (104578173): 5-hydroxytryptamine receptor 4 [K04160]
* HTR5A (104575293): 5-hydroxytryptamine receptor 5 [K04161]
* 104574940: 5-hydroxytryptamine receptor 7-like [K04163]
* AGTR1 (104576163): angiotensin II receptor type 1 [K04166]
* GRPR (104574263): gastrin-releasing peptide receptor [K04169]
* CXCR4 (104573182): C-X-C chemokine receptor type 4 [K04189]
* CCKAR (104575286): cholecystokinin A receptor [K04194]
* EDNRB (104568777): endothelin receptor type B [K04198]
* 104574255: endothelin receptor type B [K04198]
* NTSR1 (104580631): neurotensin receptor 1 [K04211]
* TACR1 (104570353): tachykinin receptor 1 [K04222]
* TACR2 (104577768): tachykinin receptor 2 [K04223]
* TACR3 (104571260): tachykinin receptor 3 [K04224]
* OXTR (104577238): oxytocin receptor [K04229]
* LHCGR (104565023): lutropin-choriogonadotropic hormone receptor [K04248]
* PTGER3 (104567232): prostaglandin E receptor 3 [K04260]
* PTGFR (104570149): prostaglandin F receptor [K04262]
* TBXA2R (104574525): thromboxane A2 receptor [K04264]
* ADORA2A (104570402): adenosine receptor A2a [K04266]
* ADORA2B (104572413): adenosine receptor A2b [K04267]
* PTAFR (104578751): platelet-activating factor receptor [K04279]
* TRHR (104578333): thyrotropin-releasing hormone receptor [K04282]
* CYSLTR1 (104578124): cysteinyl leukotriene receptor 1 [K04322]
* CYSLTR2 (104567321): cysteinyl leukotriene receptor 2 [K04323]
* 104572093: voltage-dependent calcium channel P/Q type alpha-1A [K04344]
* PRKACB (104572000): cAMP-dependent protein kinase catalytic subunit beta [K04345; EC 2.7.11.11]
* PPP3CA (104567004): serine/threonine-protein phosphatase 2B catalytic subunit alpha isoform [K04348; EC 3.1.3.16]
* PPP3CB (104577463): serine/threonine-protein phosphatase 2B catalytic subunit beta isoform isoform X1 [K04348; EC 3.1.3.16]
* PPP3CC (104581026): serine/threonine-protein phosphatase 2B catalytic subunit gamma isoform isoform X1 [K04348; EC 3.1.3.16]
* EGF (104580798): epidermal growth factor [K04357]
* FGF20 (104567163): fibroblast growth factor [K04358]
* FGF3 (104567944): fibroblast growth factor [K04358]
* FGF4 (104567945): fibroblast growth factor [K04358]
* FGF7 (104569521): fibroblast growth factor [K04358]
* FGF18 (104571655): fibroblast growth factor [K04358]
* FGF6 (104574075): fibroblast growth factor [K04358]
* FGF16 (104575406): fibroblast growth factor [K04358]
* FGF8 (104578765): fibroblast growth factor [K04358]
* 104579227: fibroblast growth factor [K04358]
* FGF5 (104579931): fibroblast growth factor [K04358]
* FGF9 (104580138): fibroblast growth factor [K04358]
* PDGFA (104577799): platelet-derived growth factor subunit A [K04359]
* NTRK2 (104571302): BDNF/NT-3 growth factors receptor [K04360; EC 2.7.10.1]
* EGFR (104568591): epidermal growth factor receptor [K04361; EC 2.7.10.1]
* FGFR1 (104576676): fibroblast growth factor receptor 1 [K04362; EC 2.7.10.1]
* NFATC1 (104567036): nuclear factor of activated T-cells, cytoplasmic 1 isoform X1 [K04446]
* CAMK2G (104571147): calcium/calmodulin-dependent protein kinase type II subunit gamma [K04515; EC 2.7.11.17]
* CAMK2B (104574575): calcium/calmodulin-dependent protein kinase type II subunit beta-like [K04515; EC 2.7.11.17]
* CAMK2D (104577244): calcium/calmodulin-dependent protein kinase type II subunit delta [K04515; EC 2.7.11.17]
* CAMK2A (104579951): calcium/calmodulin-dependent protein kinase type II subunit alpha isoform X1 [K04515; EC 2.7.11.17]
* GRM1 (104577169): metabotropic glutamate receptor 1 [K04603]
* GRM5 (104580979): metabotropic glutamate receptor 5 [K04604]
* GNAS (104571466): guanine nucleotide-binding protein G(s) subunit alpha [K04632]
* GNAL (104574017): guanine nucleotide-binding protein G(olf) subunit alpha [K04633]
* 104577811: guanine nucleotide-binding protein G(q) subunit alpha-like [K04634]
* GNAQ (104579190): guanine nucleotide-binding protein G(q) subunit alpha [K04634]
* GNA11 (104580087): guanine nucleotide-binding protein subunit alpha-11 [K04635]
* GNA14 (104579189): guanine nucleotide-binding protein subunit alpha-14 [K04636]
* CHRFAM7A (104573602): nicotinic acetylcholine receptor alpha-7 [K04809]
* 104578640: nicotinic acetylcholine receptor alpha-7 [K04809]
* CACNA1B (104568583): voltage-dependent calcium channel N type alpha-1B [K04849]
* CACNA1D (104571863): voltage-dependent calcium channel L type alpha-1D [K04851]
* CACNA1E (104581075): voltage-dependent calcium channel R type alpha-1E [K04852]
* CACNA1G (104568737): voltage-dependent calcium channel T type alpha-1G [K04854]
* CACNA1I (104581045): voltage-dependent calcium channel T type alpha-1I [K04856]
* CACNA1S (104566797): voltage-dependent calcium channel L type alpha-1S [K04857]
* ITPR1 (104575057): inositol 1,4,5-triphosphate receptor type 1 [K04958]
* ITPR3 (104566631): inositol 1,4,5-triphosphate receptor type 3 [K04960]
* RYR2 (104572498): ryanodine receptor 2 [K04962]
* RYR3 (104580300): ryanodine receptor 3 [K04963]
* MCOLN1 (104565303): mucolipin 1 [K04992]
* MCOLN2 (104565317): mucolipin 2 [K04993]
* ERBB3 (104573839): LOW QUALITY PROTEIN: receptor tyrosine-protein kinase erbB-3-like [K05084; EC 2.7.10.1]
* ERBB4 (104580883): receptor tyrosine-protein kinase erbB-4 [K05085; EC 2.7.10.1]
* PDGFRB (104579953): platelet-derived growth factor receptor beta [K05089; EC 2.7.10.1]
* FGFR2 (104574502): fibroblast growth factor receptor 2 isoform X1 [K05093; EC 2.7.10.1]
* FGFR3 (104572917): fibroblast growth factor receptor 3 [K05094; EC 2.7.10.1]
* FGFR4 (104572050): fibroblast growth factor receptor 4 [K05095; EC 2.7.10.1]
* FLT1 (104565129): vascular endothelial growth factor receptor 1-like [K05096; EC 2.7.10.1]
* 104566111: vascular endothelial growth factor receptor kdr-like [K05096; EC 2.7.10.1]
* FLT4 (104567707): vascular endothelial growth factor receptor 3 isoform X1 [K05097; EC 2.7.10.1]
* KDR (104565609): vascular endothelial growth factor receptor 2 [K05098; EC 2.7.10.1]
* MET (104573695): hepatocyte growth factor receptor [K05099; EC 2.7.10.1]
* NTRK3 (104567316): NT-3 growth factor receptor [K05101; EC 2.7.10.1]
* RET (104576517): proto-oncogene tyrosine-protein kinase receptor Ret [K05126; EC 2.7.10.1]
* GRIN1 (104573342): glutamate receptor ionotropic, NMDA 1 [K05208]
* GRIN2A (104566502): glutamate receptor ionotropic, NMDA 2A [K05209]
* GRIN2B (104575937): glutamate receptor ionotropic, NMDA 2B [K05210]
* GRIN2C (104569085): glutamate receptor ionotropic, NMDA 2C [K05211]
* GRIN3A (104572198): glutamate receptor ionotropic, NMDA 3A [K05213]
* P2RX2 (104568206): P2X purinoceptor 2 [K05216]
* P2RX4 (104567205): P2X purinoceptor 4 [K05218]
* P2RX5 (104577506): P2X purinoceptor 5 [K05219]
* P2RX7 (104567204): P2X purinoceptor 7 [K05220]
* P2RX6 (104568211): P2X purinoceptor 6 [K05221]
* VEGFA (104572646): vascular endothelial growth factor A [K05448]
* VEGFD (104574553): vascular endothelial growth factor C/D [K05449]
* VEGFC (104581141): vascular endothelial growth factor C/D [K05449]
* PDGFC (104567788): platelet derived growth factor C/D [K05450]
* PDGFD (104569851): platelet derived growth factor C/D [K05450]
* GDNF (104579223): glial cell derived neurotrophic factor [K05452]
* HGF (104574728): hepatocyte growth factor [K05460]
* 104564736: dopamine receptor D5 [K05840]
* DRD5 (104580200): dopamine receptor D5 [K05840]
* SLC8A1 (104578470): sodium/calcium exchanger 1 isoform X1 [K05849]
* SLC8A3 (104578481): sodium/calcium exchanger 3 [K05849]
* ATP2B2 (104570323): plasma membrane calcium-transporting ATPase 2 [K05850; EC 7.2.2.10]
* ATP2B1 (104575596): plasma membrane calcium-transporting ATPase 1 isoform X1 [K05850; EC 7.2.2.10]
* ATP2B4 (104576906): plasma membrane calcium-transporting ATPase 4 isoform X1 [K05850; EC 7.2.2.10]
* PLN (104577134): cardiac phospholamban [K05852]
* ATP2A2 (104567203): sarcoplasmic/endoplasmic reticulum calcium ATPase 2 [K05853; EC 7.2.2.10]
* 104570237: sarcoplasmic/endoplasmic reticulum calcium ATPase 1 [K05853; EC 7.2.2.10]
* ATP2A3 (104572952): sarcoplasmic/endoplasmic reticulum calcium ATPase 3 isoform X1 [K05853; EC 7.2.2.10]
* PLCD4 (104568476): 1-phosphatidylinositol 4,5-bisphosphate phosphodiesterase delta-4 [K05857; EC 3.1.4.11]
* PLCD1 (104571698): 1-phosphatidylinositol 4,5-bisphosphate phosphodiesterase delta-1 [K05857; EC 3.1.4.11]
* PLCD3 (104579665): LOW QUALITY PROTEIN: 1-phosphatidylinositol 4,5-bisphosphate phosphodiesterase delta-3 [K05857; EC 3.1.4.11]
* PLCB4 (104571101): 1-phosphatidylinositol 4,5-bisphosphate phosphodiesterase beta-4 isoform X1 [K05858; EC 3.1.4.11]
* PLCB1 (104576555): 1-phosphatidylinositol 4,5-bisphosphate phosphodiesterase beta-1 [K05858; EC 3.1.4.11]
* PLCB2 (104580063): 1-phosphatidylinositol 4,5-bisphosphate phosphodiesterase beta-2 [K05858; EC 3.1.4.11]
* PLCG2 (104567312): LOW QUALITY PROTEIN: 1-phosphatidylinositol 4,5-bisphosphate phosphodiesterase gamma-2 [K05859; EC 3.1.4.11]
* PLCE1 (104564738): 1-phosphatidylinositol 4,5-bisphosphate phosphodiesterase epsilon-1 [K05860; EC 3.1.4.11]
* PLCZ1 (104579969): 1-phosphatidylinositol 4,5-bisphosphate phosphodiesterase zeta-1 [K05861; EC 3.1.4.11]
* VDAC1 (104566678): voltage-dependent anion channel protein 1 [K05862]
* SLC25A5 (104565436): ADP/ATP translocase 2 [K05863]
* SLC25A31 (104565495): ADP/ATP translocase 4 [K05863]
* SLC25A6 (104570668): ADP/ATP translocase 3 [K05863]
* SLC25A4 (104571366): ADP/ATP translocase 1 [K05863]
* TNNC1 (104576516): LOW QUALITY PROTEIN: troponin C, slow skeletal and cardiac muscles [K05865]
* CAMK4 (104575874): calcium/calmodulin-dependent protein kinase type IV [K05869; EC 2.7.11.17]
* PTK2B (104578163): LOW QUALITY PROTEIN: protein-tyrosine kinase 2-beta [K05871; EC 2.7.10.2]
* PPP3R1 (104568256): serine/threonine-protein phosphatase 2B regulatory subunit [K06268]
* PHKA2 (104564385): phosphorylase kinase alpha/beta subunit [K07190]
* PHKA1 (104570807): phosphorylase kinase alpha/beta subunit [K07190]
* PHKB (104578666): phosphorylase kinase alpha/beta subunit [K07190]
* ADCY1 (104573631): adenylate cyclase type 1 [K08041; EC 4.6.1.1]
* ADCY2 (104573956): adenylate cyclase type 2-like [K08042; EC 4.6.1.1]
* ADCY3 (104573744): adenylate cyclase type 3 [K08043; EC 4.6.1.1]
* ADCY7 (104566596): adenylate cyclase type 7 [K08047; EC 4.6.1.1]
* ADCY8 (104574302): adenylate cyclase type 8 [K08048; EC 4.6.1.1]
* ADCY9 (104569769): adenylate cyclase type 9 [K08049; EC 4.6.1.1]
* TGFA (104571455): transforming growth factor, alpha [K08774]
* CAMK1D (104568939): calcium/calmodulin-dependent protein kinase type 1D [K08794; EC 2.7.11.17]
* CAMK1G (104569856): calcium/calmodulin-dependent protein kinase type 1G [K08794; EC 2.7.11.17]
* PPIF (104576637): peptidyl-prolyl cis-trans isomerase F, mitochondrial [K09565; EC 5.2.1.8]
* 104580244: T cell receptor alpha chain V region [K10784]
* TNNC2 (104566755): troponin C, skeletal muscle [K12042]
* NOS1 (104566767): nitric oxide synthase, brain [K13240; EC 1.14.13.39]
* NOS2 (104580601): nitric oxide synthase, inducible [K13241; EC 1.14.13.39]
* PDE1A (104568797): calcium/calmodulin-dependent 3',5'-cyclic nucleotide phosphodiesterase 1A [K13755; EC 3.1.4.17]
* PDE1C (104569631): calcium/calmodulin-dependent 3',5'-cyclic nucleotide phosphodiesterase 1C [K13755; EC 3.1.4.17]
* PDE1B (104571317): calcium/calmodulin-dependent 3',5'-cyclic nucleotide phosphodiesterase 1B-like [K13755; EC 3.1.4.17]
* TPCN2 (104576332): two pore calcium channel protein 2 [K14077]
* VDAC2 (104569123): voltage-dependent anion channel protein 2 [K15040]
* VDAC3 (104566042): voltage-dependent anion channel protein 3 [K15041]
* TFEB (104573316): transcription factor EB [K15590]
* ORAI1 (104571562): calcium release-activated calcium channel protein 1 [K16056]
* ORAI2 (104579579): calcium release-activated calcium channel protein 2 [K16057]
* STIM1 (104569224): stromal interaction molecule 1 [K16059]
* TPCN1 (104567818): two pore calcium channel protein 1 [K16896]
* NFATC2 (104572247): nuclear factor of activated T-cells, cytoplasmic 2 [K17332]
* NFATC3 (104574431): nuclear factor of activated T-cells, cytoplasmic 3 [K17333]
* PDGFB (104572944): platelet-derived growth factor subunit B [K17386]
* STIM2 (104566251): stromal interaction molecule 2 [K18196]
* FGF1 (104565977): fibroblast growth factor 1 [K18496]
* PRKCB (104573959): protein kinase C beta type [K19662; EC 2.7.11.13]
* MCU (104567961): LOW QUALITY PROTEIN: calcium uniporter protein, mitochondrial [K20858]
* FGF23 (104575216): fibroblast growth factor 23 [K22428]
* FGF19 (104567946): fibroblast growth factor 19 [K22603]
* SLN (104577109): sarcolipin [K22642]
* MST1 (104575998): hepatocyte growth factor-like protein [K23441]
* CASQ2 (104566940): calsequestrin 2 [K23445]
* TRDN (104578845): triadin [K23449]
* CASQ1 (104570247): calsequestrin 1 [K23468]

The pathway described above: Calcium signaling pathway - Tinamus guttatus (white-throated tinamou)
KEGG pathway tgt04020
Class: Environmental Information Processing > Signal transduction

Ca2+ that enters the cell from the outside is a principal source of signal Ca2+. Entry of Ca2+ is driven by the presence of a large electrochemical gradient across the plasma membrane. Cells use this external source of signal Ca2+ by activating various entry channels with widely different properties. The voltage-operated channels (VOCs) are found in excitable cells and generate the rapid Ca2+ fluxes that control fast cellular processes. There are many other Ca2+-entry channels, such as the receptor-operated channels (ROCs), for example the NMDA (N-methyl-D-aspartate) receptors (NMDARs) that respond to glutamate. There also are second-messenger-operated channels (SMOCs) and store-operated channels (SOCs). The other principal source of Ca2+ for signalling is the internal stores that are located primarily in the endoplasmic/sarcoplasmic reticulum (ER/SR), in which inositol-1,4,5-trisphosphate receptors (IP3Rs) or ryanodine receptors (RYRs) regulate the release of Ca2+. The principal activator of these channels is Ca2+ itself and this process of Ca2+-induced Ca2+ release is central to the mechanism of Ca2+ signalling. Various second messengers or modulators also control the release of Ca2+. IP3, which is generated by pathways using different isoforms of phospholipase C (PLCbeta, delta, epsilon, gamma and zeta), regulates the IP3Rs. Cyclic ADP-ribose (cADPR) releases Ca2+ via RYRs. Nicotinic acid adenine dinucleotide phosphate (NAADP) may activate a distinct Ca2+ release mechanism on separate acidic Ca2+ stores. Ca2+ release via the NAADP-sensitive mechanism may also feedback onto either RYRs or IP3Rs. cADPR and NAADP are generated by CD38. This enzyme might be sensitive to the cellular metabolism, as ATP and NADH inhibit it. The influx of Ca2+ from the environment or release from internal stores causes a very rapid and dramatic increase in cytoplasmic calcium concentration, which has been widely exploited for signal transduction. Some proteins, such as troponin C (TnC) involved in muscle contraction, directly bind to and sense Ca2+. However, in other cases Ca2+ is sensed through intermediate calcium sensors such as calmodulin (CALM).
